Glycosylphosphatidylinositol-anchor biosynthesis in Plasmodium chabaudi chabaudi

Class: Glycolipid biosynthesis. Proteins placed by automatic annotation (unreviewed entries).

Other members. Genes: PCHAS_0812400 (A0A077TLL2), PCHAS_1123100 (A0A077TN43), PCHAS_0611100 (A0A4V0K437), PCHAS_0708900 (A0A4V0K5T7), PCHAS_0924900 (A0A4V0K723), PCHAS_1350300 (A0A4V0KB01), PCHAS_1462600 (A0A4V0KDR9)
